16S rRNA modification in Salinispira pacifica L21-RPul-D2

Genome GCF_000507245.1 (Spirochaetota); 10 of 16 orthologous groups present.

- RsmA, 16S rRNA A1518 and A1519 N6-dimethyltransferase RsmA/KsgA/DIM1 (COG0030; EC 2.1.1.182): L21SP2_RS05250 (WP_169730430.1, 240 aa)
- RsmB, 16S rRNA C967 or C1407 C5-methylase, RsmB/RsmF family (COG0144; EC 2.1.1.176): L21SP2_RS05915 (WP_024267588.1, 289 aa)
- RsmC, 16S rRNA G1207 or 23S rRNA G1835 methylase RsmC/RlmG (COG2813; EC 2.1.1.172;EC 2.1.1.174): L21SP2_RS18895 (WP_024268399.1, 120 aa)
- RsmD, 16S rRNA G966 N2-methylase RsmD (COG0742; EC 2.1.1.171): L21SP2_RS04900 (WP_024267389.1, 191 aa)
- RsmE, 16S rRNA U1498 N3-methylase RsmE (COG1385; EC 2.1.1.193): L21SP2_RS00270 (WP_024266436.1, 290 aa), L21SP2_RS13270 (WP_024269060.1, 310 aa)
- RsmG, 16S rRNA G527 N7-methylase RsmG (COG0357; EC 2.1.1.170): L21SP2_RS01220 (WP_024266629.1, 256 aa)
- RsmI, 16S rRNA C1402 (ribose-2'-O) methylase RsmI (COG0313; EC 2.1.1.198): L21SP2_RS00640 (WP_024266510.1, 231 aa)
- RimM, 16S rRNA maturation factor RimM (COG0806): L21SP2_RS08220 (WP_024268040.1, 168 aa)
- RsuA, 16S rRNA U516 or 23S rRNA U2605 pseudouridylate synthase RsuA (COG1187; EC 5.4.99.19): L21SP2_RS08450 (WP_024268083.1, 312 aa)
- YbeY, 16S rRNA maturation RNase YbeY (COG0319): L21SP2_RS08850 (WP_024268163.1, 167 aa)
Not found in this genome: RmsH (COG0275), IMP4 (COG2136), Nop10 (COG2260), Tsr3 (COG2042), GAR1 (COG3277), RlmE (COG0293)
